A KEGG organism pathway
Organism: Rhodoferax ferrireducens (Prokaryotes > Bacteria > Betaproteobacteria > Rhodoferax)
Projected from a reference pathway through KEGG orthologs, so not all of it need apply to this organism.

Reaction sequence 1 (genes listed for only part of it):
(1) Propanoyl-CoA => (S)-Methylmalonyl-CoA. ATP + Propanoyl-CoA + HCO3- <=> ADP + Orthophosphate + (S)-Methylmalonyl-CoA (R01859, EC 6.4.1.3). Catalysed by propionyl-CoA carboxylase alpha subunit: Rfer_2802; propionyl-CoA carboxylase beta subunit: Rfer_2803; acetyl-CoA/propionyl-CoA/long-chain acyl-CoA carboxylase, biotin carboxylase, biotin carboxyl carrier protein: Rfer_0868.
(2) (S)-Methylmalonyl-CoA <=> (R)-Methylmalonyl-CoA. Reaction R02765. No gene is listed for this step.
(3) (R)-Methylmalonyl-CoA <=> Succinyl-CoA (R00833, EC 5.4.99.2). Catalysed by methylmalonyl-CoA mutase: Rfer_2805.

Further reactions:
  Propanoyl-CoA <=> Propenoyl-CoA. Electron-transferring flavoprotein + Propanoyl-CoA <=> Reduced electron-transferring flavoprotein + Propenoyl-CoA (R04432, EC 1.3.8.1). Catalysed by butyryl-CoA dehydrogenase: Rfer_3838.
  Propenoyl-CoA <=> 3-Hydroxypropionyl-CoA. 3-Hydroxypropionyl-CoA <=> Propenoyl-CoA + H2O (R03045, EC 4.2.1.17). Catalysed by enoyl-CoA hydratase: Rfer_1573; 3-hydroxyacyl-CoA dehydrogenase / enoyl-CoA hydratase / 3-hydroxybutyryl-CoA epimerase: Rfer_2754.
  3-Oxopropanoate => Acetyl-CoA. 3-Oxopropanoate + CoA + NAD+ <=> Acetyl-CoA + CO2 + NADH + H+ (R00705, EC 1.2.1.18, 1.2.1.27). Catalysed by malonate-semialdehyde dehydrogenase (acetylating) / methylmalonate-semialdehyde dehydrogenase: Rfer_0372.
  3-Oxopropanoate => Acetyl-CoA. 3-Oxopropanoate + CoA + NADP+ <=> Acetyl-CoA + CO2 + NADPH + H+ (R00706, EC 1.2.1.18). Catalysed by malonate-semialdehyde dehydrogenase (acetylating) / methylmalonate-semialdehyde dehydrogenase: Rfer_0372.
  (Z)-But-2-ene-1,2,3-tricarboxylate <=> (2S,3R)-3-Hydroxybutane-1,2,3-tricarboxylate. (2S,3R)-3-Hydroxybutane-1,2,3-tricarboxylate <=> (Z)-But-2-ene-1,2,3-tricarboxylate + H2O (R04425, EC 4.2.1.99). Catalysed by aconitate hydratase 2 / 2-methylisocitrate dehydratase: Rfer_1806; aconitate hydratase A / 2-methylisocitrate dehydratase: Rfer_2366.
  (2S,3R)-3-Hydroxybutane-1,2,3-tricarboxylate <=> Succinate. (2S,3R)-3-Hydroxybutane-1,2,3-tricarboxylate <=> Pyruvate + Succinate (R00409, EC 4.1.3.30). Catalysed by isocitrate/methylisocitrate lyase: Rfer_1335.
  Propanoyl-CoA <=> Propionyladenylate. Propionyladenylate + CoA <=> AMP + Propanoyl-CoA (R00926, EC 6.2.1.1, 6.2.1.17). Catalysed by acetyl-CoA synthetase: Rfer_0388, Rfer_2581, Rfer_2698; propionyl-CoA synthetase: Rfer_2322.
  Propionyladenylate <=> Propanoate. ATP + Propanoate <=> Diphosphate + Propionyladenylate (R01354, EC 6.2.1.1, 6.2.1.17). Catalysed by acetyl-CoA synthetase: Rfer_0388, Rfer_2581, Rfer_2698; propionyl-CoA synthetase: Rfer_2322.
  Propanoyl-CoA => 2-Oxobutanoate. 2 Oxidized ferredoxin + 2-Oxobutanoate + CoA <=> 2 Reduced ferredoxin + Propanoyl-CoA + CO2 + 2 H+ (R01199, EC 1.2.7.1). Catalysed by pyruvate ferredoxin oxidoreductase alpha subunit: Rfer_2186; pyruvate ferredoxin oxidoreductase beta subunit: Rfer_2185; pyruvate ferredoxin oxidoreductase gamma subunit: Rfer_2187.
  Propanoyl phosphate <=> Propanoyl-CoA. Propanoyl-CoA + Orthophosphate <=> Propanoyl phosphate + CoA (R00921, EC 2.3.1.8). Catalysed by phosphate acetyltransferase: Rfer_2974; phosphate acetyltransferase: Rfer_0262.
  Thiamin diphosphate + 2-Oxobutanoate => 2-(alpha-Hydroxypropyl)thiamine diphosphate. 2-Oxobutanoate + Thiamin diphosphate <=> 2-(alpha-Hydroxypropyl)thiamine diphosphate + CO2 (R10996, EC 1.2.4.4). Catalysed by 2-oxoisovalerate dehydrogenase E1 component subunit alpha: Rfer_3554; 2-oxoisovalerate dehydrogenase E1 component subunit beta: Rfer_3553.
  2-(alpha-Hydroxypropyl)thiamine diphosphate + Enzyme N6-(lipoyl)lysine <=> Enzyme N6-(S-propyldihydrolipoyl)lysine + Thiamin diphosphate (R10997, EC 1.2.4.4). Catalysed by 2-oxoisovalerate dehydrogenase E1 component subunit alpha: Rfer_3554; 2-oxoisovalerate dehydrogenase E1 component subunit beta: Rfer_3553.
  Enzyme N6-(S-propyldihydrolipoyl)lysine => Enzyme N6-(dihydrolipoyl)lysine + Propanoyl-CoA. Propanoyl-CoA + Enzyme N6-(dihydrolipoyl)lysine <=> CoA + Enzyme N6-(S-propyldihydrolipoyl)lysine (R10998, EC 2.3.1.168). Catalysed by 2-oxoisovalerate dehydrogenase E2 component (dihydrolipoyl transacylase): Rfer_3552.
  Enzyme N6-(dihydrolipoyl)lysine => Enzyme N6-(lipoyl)lysine. Enzyme N6-(dihydrolipoyl)lysine + NAD+ <=> Enzyme N6-(lipoyl)lysine + NADH + H+ (R07618, EC 1.8.1.4). Catalysed by dihydrolipoyl dehydrogenase: Rfer_0181, Rfer_2214, Rfer_2319.
  Propanoate <=> Propanoyl-CoA. Acetyl-CoA + Propanoate <=> Acetate + Propanoyl-CoA (R00928, EC 2.8.3.1). Catalysed by propionate CoA-transferase: Rfer_0767.
  Propanoate <=> Propanoyl phosphate. ATP + Propanoate <=> ADP + Propanoyl phosphate (R01353, EC 2.7.2.1). Catalysed by acetate kinase: Rfer_2975.
  Propenoyl-CoA => Propanoyl-CoA. Propanoyl-CoA + NADP+ <=> Propenoyl-CoA + NADPH + H+ (R00919, EC 1.3.1.-). Catalysed by acrylyl-CoA reductase (NADPH): Rfer_0309, Rfer_1643.
  3-Oxopropanoate <=> beta-Alanine. L-Alanine + 3-Oxopropanoate <=> Pyruvate + beta-Alanine (R00907, EC 2.6.1.18). Catalysed by beta-alanine--pyruvate transaminase: Rfer_0373.
  beta-Alanine <=> 3-Oxopropanoate. beta-Alanine + 2-Oxoglutarate <=> 3-Oxopropanoate + L-Glutamate (R00908, EC 2.6.1.19). Catalysed by 4-aminobutyrate aminotransferase / (S)-3-amino-2-methylpropionate transaminase / 5-aminovalerate transaminase: Rfer_0592.
  Acetyl-CoA => Malonyl-CoA. ATP + Acetyl-CoA + HCO3- <=> ADP + Orthophosphate + Malonyl-CoA (R00742, EC 6.4.1.2). Catalysed by acetyl-CoA carboxylase, biotin carboxylase subunit: Rfer_3352; acetyl-CoA carboxylase carboxyl transferase subunit alpha: Rfer_1351; acetyl-CoA carboxylase carboxyl transferase subunit beta: Rfer_1786; acetyl-CoA carboxylase biotin carboxyl carrier protein: Rfer_0129, Rfer_3353; acetyl-CoA/propionyl-CoA/long-chain acyl-CoA carboxylase, biotin carboxylase, biotin carboxyl carrier protein: Rfer_0868.
  Malonyl-CoA => Acetyl-CoA. Malonyl-CoA <=> Acetyl-CoA + CO2 (R00233, EC 4.1.1.9). Catalysed by malonyl-CoA decarboxylase: Rfer_2049.
  (S)-Methylmalonate semialdehyde => Propanoyl-CoA. (S)-Methylmalonate semialdehyde + CoA + NAD+ <=> Propanoyl-CoA + CO2 + NADH + H+ (R00935, EC 1.2.1.27). Catalysed by malonate-semialdehyde dehydrogenase (acetylating) / methylmalonate-semialdehyde dehydrogenase: Rfer_0372.
  Succinate <=> Succinyl-CoA. ATP + Succinate + CoA <=> ADP + Orthophosphate + Succinyl-CoA (R00405, EC 6.2.1.5). Catalysed by succinyl-CoA synthetase alpha subunit: Rfer_3944; succinyl-CoA synthetase beta subunit: Rfer_3945.
  Methylglyoxal => Hydroxyacetone. Methylglyoxal + NADPH + H+ <=> Hydroxyacetone + NADP+ (R02528, EC 1.1.1.-). Catalysed by NADP-dependent alcohol dehydrogenase: Rfer_0017.
  (S)-Lactate <=> Lactoyl-CoA. Lactoyl-CoA + Propanoate <=> (S)-Lactate + Propanoyl-CoA (R01449, EC 2.8.3.1). Catalysed by propionate CoA-transferase: Rfer_0767.

Compounds on the reference map, across all species:
Acetyl-CoA; Oxaloacetate; Succinate; Thiamin diphosphate; Malonyl-CoA; Succinyl-CoA; beta-Alanine; Propanoyl-CoA; 2-Oxobutanoate; Glycerone phosphate; Propanoate; (S)-Lactate; 3-Oxopropanoate; (S)-Lactaldehyde; Propanal; Acrylic acid; Methylglyoxal; Propane-1,2-diol; (S)-Methylmalonyl-CoA; Propynoate; Lactoyl-CoA; Propenoyl-CoA; 3-Hydroxypropanoate; (R)-Methylmalonyl-CoA; Methylmalonate; 2-Methylcitrate; beta-Alanyl-CoA; Propanoyl phosphate; (Z)-But-2-ene-1,2,3-tricarboxylate; (2S,3R)-3-Hydroxybutane-1,2,3-tricarboxylate; Hydroxyacetone; 3-Hydroxypropionyl-CoA; Propane-1-ol; Propionyladenylate; 2-Hydroxybutanoic acid; 3-Oxopropionyl-CoA; (S)-Methylmalonate semialdehyde; Enzyme N6-(lipoyl)lysine; Enzyme N6-(dihydrolipoyl)lysine; 2-(alpha-Hydroxypropyl)thiamine diphosphate; Enzyme N6-(S-propyldihydrolipoyl)lysine; 2-Methyl-trans-aconitate

This pathway is Propanoate metabolism - Rhodoferax ferrireducens.
KEGG pathway rfr00640
Class: Metabolism > Carbohydrate metabolism

Related pathways:
  Glycolysis / Gluconeogenesis; Citrate cycle (TCA cycle); Glycine, serine and threonine metabolism; Cysteine and methionine metabolism; Valine, leucine and isoleucine degradation; beta-Alanine metabolism; Pyruvate metabolism; C5-Branched dibasic acid metabolism; Pantothenate and CoA biosynthesis
